AGORA2 Variovorax paradoxus 110B: Biotin metabolism
Organism: Variovorax paradoxus 110B
5 reactions and 11 genes.

reaction | equation | compartment | EC | gene rule | PMID
AOXSr: 8-amino-7-oxononanoate synthase | L-alanine + H+ + Pimeloyl-CoA ⇌ 8-Amino-7-oxononanoate + CO2 + CoA | cytosol | 2.3.1.47 | G369_RS0104335 | -
AMAOTr: adenosylmethionine-8-amino-7-oxononanoate transaminase | 8-Amino-7-oxononanoate + S-Adenosyl-L-methionine ⇌ S-Adenosyl-4-methylthio-2-oxobutanoate + 7,8-Diaminononanoate | cytosol | 2.6.1.62 | G369_RS0118650 or G369_RS0131575 or G369_RS0115940 or G369_RS0121345 or G369_RS0104340 | -
DBTS: dethiobiotin synthase | ATP + CO2 + 7,8-Diaminononanoate → ADP + Dethiobiotin + 3 H+ + phosphate | cytosol | 6.3.3.3 | G369_RS0104330 | -
BTS4: Biotin synthase | S-Adenosyl-L-methionine + Dethiobiotin + Sulfur → Biotin + 5-Deoxyadenosine + H+ + L-methionine | cytosol | 2.8.1.6 | G369_RS35480 | -
BTNCLi: biotin-carboxyl-carrier-protein:carbon-dioxide ligase (ADP-forming) | Holocarboxylase (biotin covalent bound to Lys residue of apoC) + ATP + Bicarbonate → ADP + Carboxybiotin-carboxyl-carrier protein + H+ + phosphate | cytosol | - | G369_RS0125015 and unknown genes and (G369_RS0125020 or G369_RS0118250) | -

Genes: G369_RS0118650, G369_RS0131575, G369_RS0115940, G369_RS0121345, G369_RS0104340, G369_RS0104335, G369_RS0125015, G369_RS0125020, G369_RS0118250, G369_RS35480, G369_RS0104330